A KEGG organism pathway
Organism: Pecten maximus (king scallop) (Eukaryotes > Animals > other Protostomes > Mollusks)
Projected from a reference pathway through KEGG orthologs, so not all of it need apply to this organism.

[Interactions and regulation (reference wiring, genes placed by orthology)]
- The complex of 117331076 [ATRIP] + 117335230 [ATR] phosphorylates 117323205 [FANCM], 117338147 [FANCA], 117327978 [FANCG] and 117339475 [FANCI].
- 117323205 [FANCM] binds 117338072 [FAAP24] and 117339962 [APITD1]/117339447 [STRA13].
- 117338072 [FAAP24] binds 117323828 [TELO2].
- 117323828 [TELO2] activates 117335230 [ATR].
- 117335230 [ATR] phosphorylates 117343823 [BRCA1].
- The complex of 117322229 [USP1] + 117316122 [WDR48] inhibits 117323406 [FANCL].
- The complex of 117323205 [FANCM] + 117327978 [FANCG] + 117323406 [FANCL] + 117328201 [FAAP100] + 117338147 [FANCA] + 117329057 [FANCB] + 117336413 [UBE2T] + 117339962 [APITD1]/117339447 [STRA13] + 117325750 [FANCC] + 117338072 [FAAP24] + 117314642 [HES1] group (117314642 [HES1], 117344925 [HES1], 117345011 [HES1], 117345117 [HES1], 117345300 [HES1]) + 117336505 [FANCE] + 117329799 [FANCF] ubiquitinates 117339475 [FANCI] and 117320991 [FANCD2]/117330933 [FANCD2].
- 117320991 [FANCD2]/117330933 [FANCD2] activates 117334594 [BRCA2] and 117318430 [FAN1]/117334883 [FAN1].
- 117334594 [BRCA2] activates 117323906 [RAD51].
- 117318430 [FAN1]/117334883 [FAN1] activates the complex of 117344291 [MLH1] + 117339364 [PMS2].
- The complex of 117317882 [BLM] group (117317882 [BLM], 117319722 [BLM], 117321048 [BLM], 117330717 [BLM], 117334362 [BLM], 117337648 [BLM], 117342718 [BLM]) + 117325717 [RMI1] + 117325714 [RMI2] + 117323423 [TOP3]/117335508 [TOP3] binds 117323205 [FANCM] and 117327916 [RFA1]/117326071 [RFA2]/117343727 [RPA3].
- 117333374 [BRIP1] binds 117334594 [BRCA2].
- 117333374 [BRIP1] activates the complex of 117344291 [MLH1] + 117339364 [PMS2].
- 117334594 [BRCA2] activates 117333572 [RAD51L2].

[Genes]
- 117328070: uncharacterized protein LOC117328070 [K02350; EC 2.7.7.7]
- 117323423: DNA topoisomerase 3-alpha-like isoform X1 [K03165; EC 5.6.2.1]
- 117335508: DNA topoisomerase 3-beta-1-like isoform X1 [K03165; EC 5.6.2.1]
- 117322906: LOW QUALITY PROTEIN: DNA polymerase eta-like [K03509; EC 2.7.7.7]
- 117334062: DNA polymerase iota-like isoform X1 [K03510; EC 2.7.7.7]
- 117319554: DNA polymerase kappa-like [K03511; EC 2.7.7.7]
- 117334900: DNA polymerase kappa-like [K03511; EC 2.7.7.7]
- 117334097: DNA repair protein REV1-like [K03515; EC 2.7.7.-]
- 117323906: DNA repair protein RAD51 homolog 1 [K04482]
- 117314642: transcription factor HES-1-B-like [K06054]
- 117344925: transcription factor HES-1-B-like [K06054]
- 117345011: transcription factor HES-2-like [K06054]
- 117345117: protein hairy-like [K06054]
- 117345300: transcription factor HES-1-B-like [K06054]
- 117335230: serine/threonine-protein kinase ATR-like [K06640; EC 2.7.11.1]
- 117327916: replication protein A 70 kDa DNA-binding subunit-like [K07466]
- 117344291: DNA mismatch repair protein Mlh1-like [K08734]
- 117334594: breast cancer type 2 susceptibility protein homolog isoform X1 [K08775]
- 117323632: crossover junction endonuclease MUS81-like [K08991; EC 3.1.22.-]
- 117329918: uncharacterized protein LOC117329918 [K10484]
- 117343823: uncharacterized protein LOC117343823 [K10605; EC 2.3.2.27]
- 117323406: E3 ubiquitin-protein ligase FANCL-like [K10606; EC 2.3.2.27]
- 117326071: replication protein A 32 kDa subunit-B-like [K10739]
- 117343727: uncharacterized protein LOC117343727 [K10740]
- 117325471: DNA repair endonuclease XPF-like [K10848; EC 3.1.-.-]
- 117330618: DNA excision repair protein ERCC-1-like [K10849]
- 117339364: mismatch repair endonuclease PMS2-like isoform X1 [K10858]
- 117333572: DNA repair protein RAD51 homolog 3-like isoform X1 [K10870]
- 117326280: crossover junction endonuclease EME1-like [K10882; EC 3.1.22.-]
- 117338147: Fanconi anemia group A protein homolog [K10888]
- 117329057: uncharacterized protein LOC117329057 [K10889]
- 117325750: uncharacterized protein LOC117325750 [K10890]
- 117320991: Fanconi anemia group D2 protein-like [K10891]
- 117330933: Fanconi anemia group D2 protein-like [K10891]
- 117336505: Fanconi anemia group E protein-like [K10892]
- 117329799: uncharacterized protein LOC117329799 [K10893]
- 117327978: uncharacterized protein LOC117327978 [K10894]
- 117339475: Fanconi anemia group I protein-like [K10895]
- 117323205: Fanconi anemia group M protein-like [K10896]
- 117338072: Fanconi anemia core complex-associated protein 24-like [K10898]
- 117317882: putative ATP-dependent DNA helicase Q1 [K10901; EC 5.6.2.4]
- 117319722: LOW QUALITY PROTEIN: ATP-dependent DNA helicase Q1-like [K10901; EC 5.6.2.4]
- 117321048: ATP-dependent DNA helicase Q-like SIM [K10901; EC 5.6.2.4]
- 117330717: putative ATP-dependent DNA helicase Q1 [K10901; EC 5.6.2.4]
- 117334362: Bloom syndrome protein homolog isoform X1 [K10901; EC 5.6.2.4]
- 117337648: putative ATP-dependent DNA helicase Q1 [K10901; EC 5.6.2.4]
- 117342718: putative ATP-dependent DNA helicase Q1 [K10901; EC 5.6.2.4]
- 117331076: ATR-interacting protein-like [K10905]
- 117325717: recQ-mediated genome instability protein 1-like [K10990]
- 117328201: uncharacterized protein LOC117328201 [K10993]
- 117323828: telomere length regulation protein TEL2 homolog [K11137]
- 117339962: centromere protein S-like isoform X1 [K11511]
- 117322229: LOW QUALITY PROTEIN: ubiquitin carboxyl-terminal hydrolase 1-like [K11832; EC 3.4.19.12]
- 117336413: ubiquitin-conjugating enzyme E2 T-like [K13960; EC 2.3.2.23]
- 117332494: structure-specific endonuclease subunit slx1-like [K15078; EC 3.6.1.-]
- 117339447: centromere protein X-like [K15360]
- 117316122: WD repeat-containing protein 48-like [K15361]
- 117333374: LOW QUALITY PROTEIN: Fanconi anemia group J protein homolog [K15362; EC 5.6.2.3]
- 117318430: fanconi-associated nuclease 1-like [K15363; EC 3.1.21.-, 3.1.4.1]
- 117334883: fanconi-associated nuclease 1-like [K15363; EC 3.1.21.-, 3.1.4.1]
- 117325714: recQ-mediated genome instability protein 2-like [K15365]
- 117339326: DNA polymerase nu-like [K16618; EC 2.7.7.7]

This pathway is Fanconi anemia pathway - Pecten maximus (king scallop).
KEGG pathway pmax03460
Class: Genetic Information Processing > Replication and repair
